Organism: Methylocaldum marinum. Proteins placed by automatic annotation (unreviewed entries).

Member: ethanolamine ammonia-lyase (EC 4.3.1.7). Genes: eutC (sS8_0815, A0A250KM30), eutB (sS8_0816, A0A250KP80)
  ethanolamine = acetaldehyde + NH4(+) [RHEA:15313]

Pathway: ethanolamine degradation (amine and polyamine degradation) in Methylocaldum marinum.
